Selenocysteinyl-tRNA(Sec) biosynthesis in Bifidobacterium erythrocebi

Class: Aminoacyl-tRNA biosynthesis. Proteins placed by automatic annotation (unreviewed entries).

Sub-pathway: L-seryl-tRNA(Sec) from L-serine and tRNA(Sec)
Step 1 of 1: serine--tRNA ligase (EC 6.1.1.11). Genes: serS (G1C98_1433, A0A7Y0EUJ5)
  tRNA(Sec) + L-serine + ATP = L-seryl-tRNA(Sec) + AMP + diphosphate + H(+) [RHEA:42580]
  tRNA(Ser) + L-serine + ATP = L-seryl-tRNA(Ser) + AMP + diphosphate + H(+) [RHEA:12292]
